# Chromatin organisation > histone chaperone activities > CAF1 histone chaperone complex

Organism: Eucalyptus grandis
Source: MapMan bin assignment (PLAZA 5.0)

Chromatin organisation > histone chaperone activities > CAF1 histone chaperone complex > component CAF1a/FAS1 (1):
LOC104427096

Chromatin organisation > histone chaperone activities > CAF1 histone chaperone complex > component CAF1b/FAS2 (1):
LOC104415883

Chromatin organisation > histone chaperone activities > CAF1 histone chaperone complex > component CAF1c/MSI (4):
- LOC104423025 (WD-40 repeat-containing protein MSI4)
- LOC104418945 (WD-40 repeat-containing protein MSI2)
- LOC104441314 (WD-40 repeat-containing protein MSI1)
- LOC104438324 (WD-40 repeat-containing protein MSI4)

Identifier: 12.2.1
Parent bin: Chromatin organisation > histone chaperone activities
Child terms with annotated genes: Chromatin organisation > histone chaperone activities > CAF1 histone chaperone complex > component CAF1a/FAS1 (1); Chromatin organisation > histone chaperone activities > CAF1 histone chaperone complex > component CAF1b/FAS2 (1); Chromatin organisation > histone chaperone activities > CAF1 histone chaperone complex > component CAF1c/MSI (4)
